Terpenoid backbone biosynthesis - Oenanthe melanoleuca (Eastern black-eared wheatear)
KEGG pathway oma00900
Organism: Oenanthe melanoleuca (Eastern black-eared wheatear) (Eukaryotes > Animals > Birds > Passeriformes)
Projected from a reference pathway through KEGG orthologs, so not all of it need apply to this organism.
Class: Metabolism > Metabolism of terpenoids and polyketides

[C5 isoprenoid biosynthesis, mevalonate pathway (module M00095, complete in this genome)]
1) Acetyl-CoA <=> Acetoacetyl-CoA. 2 Acetyl-CoA <=> CoA + Acetoacetyl-CoA (R00238, EC 2.3.1.9). Catalysed by acetyl-CoA C-acetyltransferase: ACAT2 (130251176), ACAT1 (130253671).
2) Acetoacetyl-CoA + Acetyl-CoA => (S)-3-Hydroxy-3-methylglutaryl-CoA. (S)-3-Hydroxy-3-methylglutaryl-CoA + CoA <=> Acetyl-CoA + H2O + Acetoacetyl-CoA (R01978, EC 2.3.3.10). Catalysed by hydroxymethylglutaryl-CoA synthase: HMGCS2 (130256503), HMGCS1 (130265305).
3) (S)-3-Hydroxy-3-methylglutaryl-CoA => (R)-Mevalonate. (R)-Mevalonate + CoA + 2 NADP+ <=> (S)-3-Hydroxy-3-methylglutaryl-CoA + 2 NADPH + 2 H+ (R02082, EC 1.1.1.34). Catalysed by hydroxymethylglutaryl-CoA reductase (NADPH): HMGCR (130264830).
4) (R)-Mevalonate => (R)-5-Phosphomevalonate. ATP + (R)-Mevalonate <=> ADP + (R)-5-Phosphomevalonate (R02245, EC 2.7.1.36). Catalysed by mevalonate kinase: MVK (130259551).
5) (R)-5-Phosphomevalonate => (R)-5-Diphosphomevalonate. ATP + (R)-5-Phosphomevalonate <=> ADP + (R)-5-Diphosphomevalonate (R03245, EC 2.7.4.2). Catalysed by phosphomevalonate kinase: PMVK (130263189).
6) (R)-5-Diphosphomevalonate => Isopentenyl diphosphate. ATP + (R)-5-Diphosphomevalonate <=> ADP + Orthophosphate + Isopentenyl diphosphate + CO2 (R01121, EC 4.1.1.33). Catalysed by diphosphomevalonate decarboxylase: MVD (130257715).
7) Isopentenyl diphosphate <=> Dimethylallyl diphosphate (R01123, EC 5.3.3.2). Catalysed by isopentenyl-diphosphate Delta-isomerase: IDI1 (130249076).

[C10-C20 isoprenoid biosynthesis, non-plant eukaryotes (module M00367, complete in this genome)]
1) Dimethylallyl diphosphate + Isopentenyl diphosphate => Geranyl diphosphate. Dimethylallyl diphosphate + Isopentenyl diphosphate <=> Diphosphate + Geranyl diphosphate (R01658, EC 2.5.1.1). Catalysed by farnesyl diphosphate synthase: FDPS (130263175); geranylgeranyl diphosphate synthase, type III: GGPS1 (130251522).
2) Geranyl diphosphate + Isopentenyl diphosphate => trans,trans-Farnesyl diphosphate. Geranyl diphosphate + Isopentenyl diphosphate <=> Diphosphate + trans,trans-Farnesyl diphosphate (R02003, EC 2.5.1.10). Catalysed by farnesyl diphosphate synthase: FDPS; geranylgeranyl diphosphate synthase, type III: GGPS1.
3) trans,trans-Farnesyl diphosphate + Isopentenyl diphosphate => Geranylgeranyl diphosphate. trans,trans-Farnesyl diphosphate + Isopentenyl diphosphate <=> Diphosphate + Geranylgeranyl diphosphate (R02061, EC 2.5.1.29). Catalysed by geranylgeranyl diphosphate synthase, type III: GGPS1.

[Further reactions]
* trans,trans-Farnesyl diphosphate => ditrans,polycis-Polyprenyl diphosphate. trans,trans-Farnesyl diphosphate + n Isopentenyl diphosphate <=> ditrans,polycis-Polyprenyl diphosphate + n Diphosphate (R05556, EC 2.5.1.87). Catalysed by ditrans,polycis-polyprenyl diphosphate synthase: DHDDS (130262264); dehydrodolichyl diphosphate syntase complex subunit NUS1: NUS1 (130251365).
* trans,trans-Farnesyl diphosphate => all-trans-Decaprenyl diphosphate. trans,trans-Farnesyl diphosphate + 7 Isopentenyl diphosphate <=> all-trans-Decaprenyl diphosphate + 7 Diphosphate (R09249, EC 2.5.1.91). Catalysed by decaprenyl-diphosphate synthase subunit 1: PDSS1 (130249014); decaprenyl-diphosphate synthase subunit 2: PDSS2 (130251411).
* trans,trans-Farnesyl diphosphate => S-Farnesyl protein. trans,trans-Farnesyl diphosphate + Protein-cysteine <=> S-Farnesyl protein + Diphosphate (R09844, EC 2.5.1.58). Catalysed by protein farnesyltransferase subunit beta: FNTB (130254516); protein farnesyltransferase/geranylgeranyltransferase type-1 subunit alpha: FNTA (130265462).
* S-Farnesyl protein => Protein C-terminal S-farnesyl-L-cysteine. S-Farnesyl protein + H2O <=> Protein C-terminal S-farnesyl-L-cysteine + Peptide (R09845, EC 3.4.24.84). Catalysed by STE24 endopeptidase: ZMPSTE24 (130262095); intramembrane prenyl-peptidase: RCE1 (130262801).
* Protein C-terminal S-farnesyl-L-cysteine => Protein C-terminal S-farnesyl-L-cysteine methyl ester. S-Adenosyl-L-methionine + Protein C-terminal S-farnesyl-L-cysteine <=> S-Adenosyl-L-homocysteine + Protein C-terminal S-farnesyl-L-cysteine methyl ester (R04496, EC 2.1.1.100). Catalysed by protein-S-isoprenylcysteine O-methyltransferase: ICMT (130261816).
* Farnesylcysteine => 2-trans,6-trans-Farnesal. Farnesylcysteine + Oxygen + H2O <=> 2-trans,6-trans-Farnesal + L-Cysteine + Hydrogen peroxide (R09562, EC 1.8.3.5, 1.8.3.6). Catalysed by prenylcysteine oxidase / farnesylcysteine lyase: PCYOX1L (130258931), PCYOX1 (130262069).

[Modules complete in this genome]
* C10-C20 isoprenoid biosynthesis, non-plant eukaryotes (M00367)
* C5 isoprenoid biosynthesis, mevalonate pathway (M00095)
